Organism: Poseidonibacter parvus LPB0137, genome GCF_001956695.1 (Campylobacterota); 7 of 27 orthologous groups of one pathway present.

- GspC, Type II secretion system/type IV pili GspC/PulC/PilP protein, contains PDZ domain (COG3031): LPB137_RS01300 (WP_076083332.1, 278 aa)
- GspD, Type II/type III secretion systems/type IV pilus secretin GspD/PulD/PilQ/YscC/InvG/EscC/HrcC,GspD/ SctC family (COG1450): LPB137_RS00660 (WP_076083006.1, 551 aa), LPB137_RS01305 (WP_122893650.1, 654 aa), LPB137_RS10175 (WP_172802480.1, 651 aa)
- GspE, Type II secretion system/type IV pilus assembly ATPase GspE/PulE/PilB (COG2804): LPB137_RS00670 (WP_076083011.1, 552 aa), LPB137_RS01310 (WP_076083335.1, 500 aa), LPB137_RS10830 (WP_076087922.1, 451 aa)
- GspF, Type II secretion system/type IV pilus membrane platform protein GspF/PulF/PilC (COG1459): LPB137_RS01275 (WP_076083317.1, 404 aa), LPB137_RS10825 (WP_076087920.1, 397 aa)
- GspO, Type II secretion system/type IV prepilin peptidase GspO/PulO/PilD (COG1989): LPB137_RS13240 (WP_228144674.1, 265 aa)
- GspO, Type II secretion system/type IV prepilin peptidase GspO/PulO/PilD (COG2165): LPB137_RS01265 (WP_076083311.1, 124 aa), LPB137_RS04305 (WP_076084839.1, 133 aa), LPB137_RS06345 (WP_076085916.1, 144 aa), LPB137_RS11780 (WP_076088298.1, 206 aa)
- PulJ, Type II secretion system protein PulJ/XcpW (COG4795): LPB137_RS01320 (WP_076083341.1, 167 aa)
Not found in this genome: EpsS (COG6003), FimT (COG4970), GspL (COG4972), GspM (COG3166), GspN (COG6001), GspS (COG6002), ComE (COG4796), PilO (COG3167), FimV (COG3170), PilA (COG4969), PilE (COG4968), PilF (COG3063), PilJ (COG6004), PilT (COG2805), PilV (COG4967), PilW (COG4966), PilX (COG4726), PilY1 (COG3419), PilX2 (COG6006), PilY2 (COG6005)

Pathway or system: Type II secretion/Type IV pili.
